Entner-Doudoroff pathway in Maritimibacter alkaliphilus HTCC2654

Class: Carbohydrate metabolism. Proteins placed by automatic annotation (unreviewed entries).

Member: phosphogluconate dehydratase (EC 4.2.1.12). Genes: edd (RB2654_03494, A3VE07)
  6-phospho-D-gluconate = 2-dehydro-3-deoxy-6-phospho-D-gluconate + H2O [RHEA:17277]
